Amino acid metabolism > biosynthesis > pyruvate family > pyruvate-derived amino acids > dihydroxy-acid dehydratase
Pisum sativum, MapMan bin assignment (PLAZA 5.0)

Identifier: 4.1.3.2.3
Parent bin: Amino acid metabolism > biosynthesis > pyruvate family > pyruvate-derived amino acids

Genes assigned to this bin (1):
- Psat1g182280
